Isoquinoline alkaloid biosynthesis in Desulfatibacillum alkenivorans (strain AK-01)
Subsystem of Path2Models BMID000000140925, a genome-scale metabolic model of Desulfatibacillum alkenivorans (strain AK-01). It holds 3 reactions and 5 genes.
The model assigns no subsystems; reactions are grouped by the KEGG pathway of their KEGG reaction, so a group may be only a fragment of its pathway. Arrows are two-way because the pipeline did not curate directions.

1. 4-(2-Aminoethyl)-1,2-benzenediol:oxygen oxidoreductase(deaminating)(flavin-containing) (MNXR222_i), EC 1.4.3.21, 1.4.3.4, 1.4.3.6, 1.4.9.2
   H2O + dopamine + dioxygen <=> 3,4-dihydroxyphenylacetaldehyde + NH4(+) + hydrogen peroxide  (intracellular)
   Genes: Dalk_2091
   KEGG R04300

2. L-Tyrosine:oxygen oxidoreductase (deaminating) (MNXR14134_i), EC 1.4.3.2
   H(+) + H2O + dioxygen + L-tyrosine zwitterion <=> H(+) + NH4(+) + 3-(4-hydroxyphenyl)pyruvate + hydrogen peroxide  (intracellular)
   Genes: Dalk_0177 or Dalk_0567 or Dalk_0935 or Dalk_3370
   KEGG R00729

3. L-tyrosine:2-oxoglutarate aminotransferase (MNXR32524_i), EC 2.6.1.1, 2.6.1.5, 2.6.1.57, 2.6.1.9
   2-oxoglutarate + L-tyrosine zwitterion <=> 3-(4-hydroxyphenyl)pyruvate + L-glutamate  (intracellular)
   Genes: Dalk_0567 or Dalk_3370 or Dalk_0177 or Dalk_0935
   KEGG R00734